Organism: Etheostoma spectabile. Proteins placed by automatic annotation (unreviewed entries).

Member: tRNA carboxymethyluridine synthase (EC 2.3.1.311). Genes: FQN60_015986 (A0A5J5CSN1)
  uridine(34) in tRNA + acetyl-CoA + S-adenosyl-L-methionine + H2O = 5-(carboxymethyl)uridine(34) in tRNA + 5'-deoxyadenosine + L-methionine + CoA + 2 H(+) [RHEA:61020]
Other members. Genes: FQN60_007252 (A0A5J5CBK8), CTU2 (FQN60_010630, A0A5J5CG47), FQN60_007503 (A0A5J5CXS0), FQN60_009919 (A0A5J5D5A7), FQN60_017286 (A0A5J5DF17), FQN60_010828 (A0A5J5DQ12)

Pathway: 5-methoxycarbonylmethyl-2-thiouridine-tRNA biosynthesis (trna modification) in Etheostoma spectabile.
